# Protein export - Candidatus Liberibacter americanus
KEGG pathway lar03060
Organism: Candidatus Liberibacter americanus (Prokaryotes > Bacteria > Alphaproteobacteria > Liberibacter)
Genes are placed on KEGG's reference pathway by orthology. The organism may not use every step.
Class: Genetic Information Processing > Folding, sorting and degradation

The protein export is the active transport of proteins from the cytoplasm to the exterior of the cell, or to the periplasmic compartment in Gram-negative bacteria. The sec dependent pathway is the general protein export system that transports newly synthesized proteins into or across the cell membrane. The translocation channel is formed from a conserved trimeric membrane protein complex, called the Sec61/SecY complex. The twin-arginine translocation (Tat) pathway is another protein transport system that transports folded proteins in bacteria, archaea, and chloroplasts. Many Tat systems comprise three functionally different membrane proteins, TatA, TatB, and TatC, but TatA and TatE seem to have overlapping functions, with TatA having by far the more important role.

Genes:
* secY (lam_924): Preprotein translocase subunit SecY [K03076]
* lam_454: hypothetical protein [K03073]
* secG (lam_834): Preprotein translocase subunit [K03075]
* secD (lam_963): Preprotein translocase subunit SecD [K12257]
* yajC (lam_839): Preprotein translocase subunit YajC [K03210]
* yidC (lam_112): Preprotein translocase subunit YidC [K03217]
* secA (lam_350): Preprotein translocase subunit SecA [K03070; EC 7.4.2.8]
* secB (lam_139): Preprotein translocase subunit SecB [K03071]
* ffh (lam_241): Signal recognition particle GTPase [K03106; EC 3.6.5.4]
* ftsY (lam_243): Signal recognition particle GTPase [K03110]
* lepB (lam_729): Signal peptidase I [K03100; EC 3.4.21.89]
* lspA (lam_210): Lipoprotein signal peptidase [K03101; EC 3.4.23.36]
